DTTP biosynthesis in Desulfurispirillum indicum S5

Class: Pyrimidine metabolism. Proteins placed by automatic annotation (unreviewed entries).

Member: thymidylate synthase (FAD) (EC 2.1.1.148). Genes: thyX (Selin_2317, E6W469)
  dUMP + (6R)-5,10-methylene-5,6,7,8-tetrahydrofolate + NADPH + H(+) = dTMP + (6S)-5,6,7,8-tetrahydrofolate + NADP(+) [RHEA:29043]
